Organism: Chondrus crispus
Source: MapMan bin assignment (Mercator4 X4, Ensembl Plants 39)

Genes assigned to this bin (1):
- CHC_T00008582001 (NADH-ubiquinone oxidoreductase)

MapMan bin: Cellular respiration > oxidative phosphorylation > NADH dehydrogenase complex > non-core components > alpha subcomplex > NDUFA8 component
Identifier: 2.4.1.4.1.4
Parent bin: Cellular respiration > oxidative phosphorylation > NADH dehydrogenase complex > non-core components > alpha subcomplex
